Pathway: ABC transporters - Trichinella spiralis
KEGG pathway tsp02010
Organism: Trichinella spiralis (Eukaryotes > Animals > other Ecdysozoa > Nematodes)
Genes are placed on KEGG's reference pathway by orthology. The organism may not use every step.
Class: Environmental Information Processing > Membrane transport

The ATP-binding cassette (ABC) transporters form one of the largest known protein families, and are widespread in bacteria, archaea, and eukaryotes. They couple ATP hydrolysis to active transport of a wide variety of substrates such as ions, sugars, lipids, sterols, peptides, proteins, and drugs. The structure of a prokaryotic ABC transporter usually consists of three components; typically two integral membrane proteins each having six transmembrane segments, two peripheral proteins that bind and hydrolyze ATP, and a periplasmic (or lipoprotein) substrate-binding protein. Many of the genes for the three components form operons as in fact observed in many bacterial and archaeal genomes. On the other hand, in a typical eukaryotic ABC transporter, the membrane spanning protein and the ATP-binding protein are fused, forming a multi-domain protein with the membrane-spanning domain (MSD) and the nucleotide-binding domain (NBD).

## Genes
  Tsp_08247: ATP-binding cassette sub-family A member 3 [K05643]
  Tsp_08054: putative ABC transporter, ATP-binding protein [K05656]
  Tsp_08310: ABC transporter, permease/ATP-binding protein [K05661]
  Tsp_08131: ABC transporter, permease/ATP-binding protein [K05662]
  Tsp_08797: putative multi drug resistance-associated protein [K05665; EC 7.6.2.3]
  Tsp_08703: putative ABC transporter, ATP-binding protein [K05665; EC 7.6.2.3]
  Tsp_03691: putative ABC transporter, ATP-binding protein [K05668]
  Tsp_06925: putative ABC transporter, ATP-binding protein [K05674]
  Tsp_03433: ABC transporter transmembrane region 2 family protein [K05678; EC 7.6.2.8]
